Organism: Paracoccus tibetensis. Proteins placed by automatic annotation (unreviewed entries).

Member: glycine hydroxymethyltransferase (EC 2.1.2.1); D-alanine 2-hydroxymethyltransferase (EC 2.1.2.7). Genes: glyA (SAMN05660710_02614, A0A1G5IDK0), glyA (SAMN05660710_03746, A0A1G5K7M3)
  (6R)-5,10-methylene-5,6,7,8-tetrahydrofolate + glycine + H2O = (6S)-5,6,7,8-tetrahydrofolate + L-serine [RHEA:15481]
  (6R)-5,10-methylene-5,6,7,8-tetrahydrofolate + D-alanine + H2O = 2-methylserine + (6S)-5,6,7,8-tetrahydrofolate [RHEA:10064]
Member: methylenetetrahydrofolate reductase (NADH) (EC 1.5.1.54); methylenetetrahydrofolate reductase [NAD(P)H] (EC 1.5.1.20). Genes: SAMN05660710_01820 (A0A1G5GLD2)
  (6S)-5-methyl-5,6,7,8-tetrahydrofolate + NAD(+) = (6R)-5,10-methylene-5,6,7,8-tetrahydrofolate + NADH + H(+) [RHEA:19821]
Member: formate--tetrahydrofolate ligase (EC 6.3.4.3). Genes: fhs (SAMN05660710_00272, A0A1G5BTP6)
  (6S)-5,6,7,8-tetrahydrofolate + formate + ATP = (6R)-10-formyltetrahydrofolate + ADP + phosphate [RHEA:20221]
Member: methylenetetrahydrofolate dehydrogenase (NADP(+)) (EC 1.5.1.5); methenyltetrahydrofolate cyclohydrolase (EC 3.5.4.9). Genes: folD (SAMN05660710_03162, A0A1G5JDZ1)
  (6R)-5,10-methylene-5,6,7,8-tetrahydrofolate + NADP(+) = (6R)-5,10-methenyltetrahydrofolate + NADPH [RHEA:22812]
  (6R)-5,10-methenyltetrahydrofolate + H2O = (6R)-10-formyltetrahydrofolate + H(+) [RHEA:23700]
Member: methenyltetrahydrofolate cyclohydrolase (EC 3.5.4.9); methylenetetrahydrofolate dehydrogenase (NADP(+)) (EC 1.5.1.5). Genes: folD (SAMN05660710_02188, A0A1G5HI77)
  (6R)-5,10-methenyltetrahydrofolate + H2O = (6R)-10-formyltetrahydrofolate + H(+) [RHEA:23700]
  (6R)-5,10-methylene-5,6,7,8-tetrahydrofolate + NADP(+) = (6R)-5,10-methenyltetrahydrofolate + NADPH [RHEA:22812]

Pathway: tetrahydrofolate interconversion (one-carbon metabolism) in Paracoccus tibetensis.
